# External stimuli response > salinity > SOS (Salt Overly Sensitive) signalling pathway

Organism: Triticum dicoccoides
Source: MapMan bin assignment (PLAZA 5.0)

External stimuli response > salinity > SOS (Salt Overly Sensitive) signalling pathway > SOS3-SOS2 signalling (6):
- LOC119268158 (CBL-interacting protein kinase 8-like)
- LOC119279828 (calcineurin B-like protein 7)
- LOC119337611 (CBL-interacting protein kinase 24)
- LOC119344279 (calcineurin B-like protein 7)
- TRIDC3AG031000
- TRIDC7AG052710

External stimuli response > salinity > SOS (Salt Overly Sensitive) signalling pathway > sodium:proton antiporter (SOS1) (6):
- LOC119266682 (sodium/hydrogen exchanger 7-like)
- LOC119274391 (sodium/hydrogen exchanger 8-like)
- TRIDC1BG004810
- TRIDC2AG003640
- TRIDC2AG016400
- TRIDC7AG055230

External stimuli response > salinity > SOS (Salt Overly Sensitive) signalling pathway > pyridoxal kinase (SOS4/SNO1) (2):
- SOS4 (pfkB-like carbohydrate kinase family protein)
- TRIDC5BG010670

External stimuli response > salinity > SOS (Salt Overly Sensitive) signalling pathway > regulatory factor (SOS5) (4):
TRIDC1AG042530 TRIDC1BG048280 TRIDC3AG051630 TRIDC3BG058340

Identifier: 26.6.1
Parent bin: External stimuli response > salinity
Child terms with annotated genes: External stimuli response > salinity > SOS (Salt Overly Sensitive) signalling pathway > SOS3-SOS2 signalling (6); External stimuli response > salinity > SOS (Salt Overly Sensitive) signalling pathway > sodium:proton antiporter (SOS1) (6); External stimuli response > salinity > SOS (Salt Overly Sensitive) signalling pathway > pyridoxal kinase (SOS4/SNO1) (2); External stimuli response > salinity > SOS (Salt Overly Sensitive) signalling pathway > regulatory factor (SOS5) (4)
